Polypeptide chain elongation in Bisgaardia hudsonensis

Class: Protein biosynthesis. Proteins placed by automatic annotation (unreviewed entries).

Other members. Genes: efp (EV697_103141, A0A4R2N0B8)
